Epithelial cell signaling in Helicobacter pylori infection - Chlorocebus sabaeus (green monkey)
KEGG pathway csab05120
Organism: Chlorocebus sabaeus (green monkey) (Eukaryotes > Animals > Mammals > Primates)
The steps and any description are KEGG's general ones. This genome's genes are matched to them by orthology.
Class: Human Diseases > Infectious disease: bacterial

## Interactions and regulation (reference wiring, genes placed by orthology)
- Key: -> activation, -| inhibition, => induced expression, =| repressed expression, --- binding, -+- dissociation, ..> indirect effect, -/- lost interaction, ... state change.
- F11R group (F11R, JAM2, JAM3, IGSF5) --- TJP1
- ADAM17 -> HBEGF
- HBEGF -> EGFR
- CXCL8 -> CXCR1/CXCR2
- CXCR1/CXCR2 ..> ADAM10
- ADAM10 -> HBEGF
- CSK -| SRC/LYN
- PAK1 -> MAP3K14
- PAK1 ..> MAP2K4 (phosphorylation)
- MAP3K14 -> the complex of CHUK + IKBKG + IKBKB (phosphorylation)
- MAP2K4 -> MAPK8/MAPK10/MAPK9 (phosphorylation)
- MAPK8/MAPK10/MAPK9 -> JUN
- JUN => CXCL8; CXCL1 group (CXCL1, CXCL3, 103235792 [CXCL1_2_3], 103236682 [CXCL1_2_3])
- CHUK phosphorylates NFKBIA
- NFKBIA -+- NFKB1/RELA
- NFKB1/RELA => CCL5; CXCL1 group; CXCL8
- IKBKB phosphorylates NFKBIA
- MAPK13 group (MAPK13, MAPK14, MAPK11, MAPK12) => CXCL8; CXCL1 group
- PTPRZ1 ..> GIT1 (phosphorylation)
- NOD1 ..> NFKB1/RELA
- ATP6V1H group (ATP6V1H, ATP6V1A, ATP6V0D1, ATP6V0D2, ATP6V1B2, ATP6V1B1, ATP6V1C2, ATP6V1C1, ATP6V1D, ATP6V1E2, ATP6V1E1, ATP6V1F, ATP6V1G1, ATP6V1G2, ATP6V1G3, ATP6V0E2, ATP6V0E1, TCIRG1, ATP6V0A4, ATP6V0A2, ATP6V0A1, ATP6V0C, ATP6V0B, ATP6AP1, 103221492 [ATPeV0C]) is linked to H+ (relation type not given)

## Genes
- PLCG1 (103245987): phospholipase [K01116; EC 3.1.4.11]
- ATP6V1H (103236797): ATPase H+ transporting V1 subunit H [K02144]
- ATP6V1A (103228299): ATPase H+ transporting V1 subunit [K02145; EC 7.1.2.2]
- ATP6V0D1 (103233279): ATPase H+ transporting V0 subunit d1 [K02146]
- ATP6V0D2 (103237075): ATPase H+ transporting V0 subunit d2 [K02146]
- ATP6V1B2 (103215418): ATPase H+ transporting V1 subunit B2 [K02147]
- ATP6V1B1 (103220084): ATPase H+ transporting V1 subunit B1 [K02147]
- ATP6V1C2 (103220817): ATPase H+ transporting V1 subunit C2 [K02148]
- ATP6V1C1 (103237247): ATPase H+ transporting V1 subunit C1 [K02148]
- ATP6V1D (103229206): ATPase H+ transporting V1 subunit [K02149]
- ATP6V1E2 (103220345): ATPase H+ transporting V1 subunit E2 [K02150]
- ATP6V1E1 (103222872): ATPase H+ transporting V1 subunit E1 [K02150]
- ATP6V1F (103226868): ATPase H+ transporting V1 subunit F [K02151]
- ATP6V1G1 (103218965): ATPase H+ transporting V1 subunit G1 [K02152]
- ATP6V1G2 (103221764): ATPase H+ transporting V1 subunit G2 [K02152]
- ATP6V1G3 (103230366): ATPase H+ transporting V1 subunit G3 [K02152]
- ATP6V0E2 (103227203): ATPase H+ transporting V0 subunit e2 [K02153]
- ATP6V0E1 (103244984): ATPase H+ transporting V0 subunit e1 [K02153]
- TCIRG1 (103215553): T-cell immune regulator 1, ATPase H+ transporting V0 subunit a3 [K02154]
- ATP6V0A4 (103227405): ATPase H+ transporting V0 subunit a4 [K02154]
- ATP6V0A2 (103239340): ATPase H+ transporting V0 subunit a2 [K02154]
- ATP6V0A1 (103243409): ATPase H+ transporting V0 subunit a1 [K02154]
- 103221492: V-type proton ATPase 16 kDa proteolipid subunit-like [K02155]
- ATP6V0C (103226843): ATPase H+ transporting V0 subunit c [K02155]
- CASP3 (103236614): caspase 3 [K02187; EC 3.4.22.56]
- NFKB1 (103236047): nuclear factor kappa [K02580]
- ATP6V0B (103224952): ATPase H+ transporting V0 subunit b [K03661]
- ATP6AP1 (103247438): ATPase H+ transporting accessory protein 1 [K03662]
- CXCR1 (103217856): C-X-C motif chemokine receptor 1 [K04175]
- EGFR (103226055): epidermal growth factor receptor [K04361; EC 2.7.10.1]
- RAC1 (103246815): ras-related C3 botulinum toxin substrate 1 (rho family, small GTP binding protein Rac1) [K04392]
- CDC42 (103225423): cell division cycle 42 [K04393]
- PAK1 (103248093): p21 (RAC1) activated kinase 1 [K04409; EC 2.7.11.1]
- MAP2K4 (103242403): mitogen-activated protein kinase kinase 4 [K04430; EC 2.7.12.2]
- MAPK8 (103215844): mitogen-activated protein kinase 8 [K04440; EC 2.7.11.24]
- MAPK10 (103235918): mitogen-activated protein kinase 10 [K04440; EC 2.7.11.24]
- MAPK9 (103245120): mitogen-activated protein kinase 9 [K04440; EC 2.7.11.24]
- MAPK13 (103221595): mitogen-activated protein kinase 13 [K04441; EC 2.7.11.24]
- MAPK14 (103221596): mitogen-activated protein kinase 14 [K04441; EC 2.7.11.24]
- MAPK11 (103223551): mitogen-activated protein kinase 11 [K04441; EC 2.7.11.24]
- MAPK12 (103223553): mitogen-activated protein kinase 12 [K04441; EC 2.7.11.24]
- JUN (103224726): Jun proto-oncogene, AP-1 transcription factor subunit [K04448]
- MAP3K14 (103243289): mitogen-activated protein kinase kinase kinase 14 [K04466; EC 2.7.11.25]
- CHUK (103216382): conserved helix-loop-helix ubiquitous kinase [K04467; EC 2.7.11.10]
- NFKBIA (103228823): NFKB inhibitor alpha [K04734]
- RELA (103227364): RELA proto-oncogene, NF-kB subunit [K04735]
- CXCR2 (103217855): C-X-C motif chemokine receptor 2 [K05050]
- MET (103226771): MET proto-oncogene, receptor tyrosine kinase [K05099; EC 2.7.10.1]
- CXCL1 (103235789): C-X-C motif chemokine ligand 1 [K05505]
- 103235792: growth-regulated protein homolog gamma-like [K05505]
- CXCL3 (103235798): C-X-C motif chemokine ligand 3 [K05505]
- 103236682: growth-regulated alpha protein-like [K05505]
- TJP1 (103245955): tight junction protein 1 [K05701]
- SRC (103246384): SRC proto-oncogene, non-receptor tyrosine kinase [K05704; EC 2.7.10.2]
- CSK (103245328): c-src tyrosine kinase [K05728; EC 2.7.10.4]
- GIT1 (103242651): GIT ArfGAP 1 [K05737]
- LYN (103236819): LYN proto-oncogene, Src family tyrosine kinase [K05854; EC 2.7.10.2]
- PLCG2 (103233371): phospholipase [K05859; EC 3.1.4.11]
- ADAM17 (103220846): ADAM metallopeptidase domain 17 [K06059; EC 3.4.24.86]
- F11R (103223705): F11 receptor [K06089]
- ADAM10 (103245557): ADAM metallopeptidase domain 10 [K06704; EC 3.4.24.81]
- JAM2 (103217822): junctional adhesion molecule 2 [K06735]
- JAM3 (103248889): junctional adhesion molecule 3 [K06785]
- IGSF5 (103219032): junctional adhesion molecule 4 [K06786]
- IKBKB (103215686): inhibitor of nuclear factor kappa [K07209; EC 2.7.11.10]
- IKBKG (103232832): inhibitor of nuclear factor kappa [K07210]
- PTPN11 (103239151): protein tyrosine phosphatase, non-receptor type 11 [K07293; EC 3.1.3.48]
- PTPRZ1 (103226800): protein tyrosine phosphatase, receptor type Z1 [K08114; EC 3.1.3.48]
- HBEGF (103244654): heparin binding EGF like growth factor [K08523]
- NOD1 (103226280): nucleotide binding oligomerization domain containing 1 [K08727]
- CXCL8 (103235786): C-X-C motif chemokine ligand 8 [K10030]
- CCL5 (103242750): C-C motif chemokine ligand 5 [K12499]
